Organism: Brassica oleracea
Source: MapMan bin assignment (PLAZA 5.0)

Polyketide/acetate pathway (8):
BolC8t46951H BolC2t08282H BolC3t14552H BolC8t47060H BolC8t47818H BolC6t35373H BolC4t27741H BolC2t11756H

Anthocyanidins (6):
BolC8t46883H, BolC7t45718H, BolC1t03847H, BolC9t55434H, BolC1t01672H, BolC4t24310H

Chalcones (7):
BolC2t11740H, BolC2t06596H, BolC5t30967H, BolC9t59153H, BolC9t53081H, BolC3t13229H, BolC2t11734H

Flavanones (5):
BolC8t50661H, BolC7t46557H, BolC6t37453H, BolC8t50659H, BolC9t59906H

Flavones (2):
BolC2t12074H, BolC7t44844H

Dihydroflavonols (3):
BolC8t50265H, BolC9t59639H, BolC7t45140H

Flavonols (6):
BolC3t18538H, BolC9t53856H, BolC8t49953H, BolC9t59578H, BolC2t12354H, BolC3t18539H

Flavonol glycosides (14):
BolC6t35756H, BolC2t06788H, BolC1t00455H, BolC1t00456H, BolC3t20891H, BolC6t38491H, BolC3t21316H, BolC3t20892H, BolC7t41252H, BolC3t17930H, BolC4t27819H, BolC6t35757H, BolC1t00454H, BolC3t20890H

Isoflavonoids (2):
BolC2t06253H, BolC2t07235H

MapMan bin: Secondary metabolism > phenolics > flavonoid biosynthesis
Identifier: 9.2.2
Parent bin: Secondary metabolism > phenolics
Child terms with annotated genes: Secondary metabolism > phenolics > flavonoid biosynthesis > polyketide/acetate pathway (8); Secondary metabolism > phenolics > flavonoid biosynthesis > anthocyanidins (6); Secondary metabolism > phenolics > flavonoid biosynthesis > chalcones (7); Secondary metabolism > phenolics > flavonoid biosynthesis > flavanones (5); Secondary metabolism > phenolics > flavonoid biosynthesis > flavones (2); Secondary metabolism > phenolics > flavonoid biosynthesis > dihydroflavonols (3); Secondary metabolism > phenolics > flavonoid biosynthesis > flavonols (6); Secondary metabolism > phenolics > flavonoid biosynthesis > flavonol glycosides (14); Secondary metabolism > phenolics > flavonoid biosynthesis > isoflavonoids (2)
